Organism: Oryza sativa ssp. indica
Source: MapMan bin assignment (PLAZA 5.0)

Genes assigned to this bin (2):
- OsR498G0102103600.01
- OsR498G0714581100.01

MapMan bin: Lipid metabolism > lipid degradation > sphingolipid degradation > sphingosine kinase
Identifier: 5.7.5.3
Parent bin: Lipid metabolism > lipid degradation > sphingolipid degradation
